# Sulfur metabolism - Paeniglutamicibacter sp. Y32M11
KEGG pathway paey00920
Organism: Paeniglutamicibacter sp. Y32M11 (Prokaryotes > Bacteria > Actinomycetota > Paeniglutamicibacter)
Projected from a reference pathway through KEGG orthologs, so not all of it need apply to this organism.
Class: Metabolism > Energy metabolism

Sulfur is an essential element for life and the metabolism of organic sulfur compounds plays an important role in the global sulfur cycle. Sulfur occurs in various oxidation states ranging from +6 in sulfate to -2 in sulfide (H2S). Sulfate reduction can occur in both an energy consuming assimilatory pathway and an energy producing dissimilatory pathway. The assimilatory pathway, which is found in a wide range of organisms, produces reduced sulfur compounds for the biosynthesis of S-containing amino acids and does not lead to direct excretion of sulfide. In the dissimilatory pathway, which is restricted to obligatory anaerobic bacterial and archaeal lineages, sulfate (or sulfur) is the terminal electron acceptor of the respiratory chain producing large quantities of inorganic sulfide. Both pathways start from the activation of sulfate by reaction with ATP to form adenylyl sulfate (APS). In the assimilatory pathway APS is converted to 3'-phosphoadenylyl sulfate (PAPS) and then reduced to sulfite, and sulfite is further reduced to sulfide by the assimilatory sulfite reductase. In the dissimilatory pathway APS is directly reduced to sulfite, and sulfite is further reduced to sulfide by the dissimilatory sulfite reductase. The capacity for oxidation of sulfur is quite widespread among bacteria and archaea, comprising phototrophs and chemolithoautotrophs. The SOX (sulfur-oxidation) system is a well-known sulfur oxidation pathway and is found in both photosynthetic and non-photosynthetic sulfur-oxidizing bacteria. Green sulfur bacteria and purple sulfur bacteria carry out anoxygenic photosynthesis with reduced sulfur compounds such as sulfide and elemental sulfur, as well as thiosulfate (in some species with the SOX system), as the electron donor for photoautotrophic growth. In some chemolithoautotrophic sulfur oxidizers (such as Thiobacillus denitrificans), it has been suggested that dissimilatory sulfur reduction enzymes operate in the reverse direction, forming a sulfur oxidation pathway from sulfite to APS and then to sulfate.

Cysteine biosynthesis, serine => cysteine (module M00021, complete in this genome)
Step 1: L-Serine => O-Acetyl-L-serine. L-Serine + Acetyl-CoA <=> O-Acetyl-L-serine + CoA (R00586, EC 2.3.1.30). Catalysed by serine O-acetyltransferase: cysE (KUF55_09880).
Step 2: O-Acetyl-L-serine + Hydrogen sulfide => L-Cysteine. O-Acetyl-L-serine + Hydrogen sulfide <=> L-Cysteine + Acetate (R00897, EC 2.5.1.47). Catalysed by cysteine synthase: cysK (KUF55_09875).

Assimilatory sulfate reduction, sulfate => H2S (module M00176, partly present)
Step 1: Sulfate <=> Adenylyl sulfate. ATP + Sulfate <=> Diphosphate + Adenylyl sulfate (R00529, EC 2.7.7.4). Catalysed by sulfate adenylyltransferase subunit 1: KUF55_07845; sulfate adenylyltransferase subunit 2: cysD (KUF55_07840).
Step 2: Adenylyl sulfate => 3'-Phosphoadenylyl sulfate. Reaction R00509. No gene is listed for this step.
Step 3: 3'-Phosphoadenylyl sulfate => Sulfite. Thioredoxin + 3'-Phosphoadenylyl sulfate <=> Thioredoxin disulfide + Sulfite + Adenosine 3',5'-bisphosphate (R02021, EC 1.8.4.8). Catalysed by phosphoadenosine phosphosulfate reductase: KUF55_07835.
Step 4: Sulfite <=> Hydrogen sulfide. Hydrogen sulfide + 6 Oxidized ferredoxin + 3 H2O <=> Sulfite + 6 Reduced ferredoxin + 6 H+ (R00859, EC 1.8.7.1). Catalysed by sulfite reductase (ferredoxin): KUF55_07830.

Further reactions
  O-Succinyl-L-homoserine + Hydrogen sulfide => Succinate + L-Homocysteine. O-Succinyl-L-homoserine + Hydrogen sulfide <=> L-Homocysteine + Succinate (R01288, EC 2.5.1.48). Catalysed by cystathionine gamma-synthase: KUF55_02130, KUF55_03475, KUF55_12640.
  Thiosulfate => Sulfite. Thiosulfate + Cyanide ion <=> Sulfite + Thiocyanate (R01931, EC 2.8.1.1). Catalysed by thiosulfate/3-mercaptopyruvate sulfurtransferase: KUF55_07070, KUF55_11415.
  L-Homoserine => O-Succinyl-L-homoserine. Succinyl-CoA + L-Homoserine <=> CoA + O-Succinyl-L-homoserine (R01777, EC 2.3.1.46). Catalysed by homoserine O-acetyltransferase/O-succinyltransferase: KUF55_04565.
  Alkanesulfonate => Sulfite. Alkanesulfonate + Reduced FMN + Oxygen <=> Aldehyde + FMN + Sulfite + H2O (R07210, EC 1.14.14.5). Catalysed by FMN reductase: KUF55_03330.
  Dimethyl sulfone => Methanesulfonic acid. Dimethyl sulfone + 2 Reduced FMN + 2 Oxygen <=> Methanesulfonic acid + Formaldehyde + 2 FMN + 2 H2O (R10203, EC 1.14.14.35). Catalysed by dimethylsulfone monooxygenase: sfnG (KUF55_01060).
  Methanesulfonic acid => Sulfite. Methanesulfonic acid + Reduced FMN + Oxygen <=> FMN + Sulfite + H2O + Formaldehyde (R10206, EC 1.14.14.34, 1.14.14.5). Catalysed by FMN reductase: KUF55_03330.

Other genes on the map
  KUF55_07850: ABC transporter substrate-binding protein [K15553]
  KUF55_07860: ABC transporter permease [K15554]
  KUF55_07855: ABC transporter ATP-binding protein [K15555; EC 7.6.2.14]

Modules complete in this genome
  Cysteine biosynthesis, serine => cysteine (M00021)
